Glycerol degradation via glycerol kinase pathway in Paenibacillus antri

Class: Polyol metabolism. Proteins placed by automatic annotation (unreviewed entries).

Sub-pathway: sn-glycerol 3-phosphate from glycerol
Step 1 of 1: glycerol kinase (EC 2.7.1.30). Genes: glpK (FE782_18105, A0A5R9GA52)
  glycerol + ATP = sn-glycerol 3-phosphate + ADP + H(+) [RHEA:21644]

Sub-pathway: glycerone phosphate from sn-glycerol 3-phosphate (anaerobic route)
Step 1 of 1: glycerol-3-phosphate dehydrogenase (EC 1.1.5.3). Genes: FE782_18110 (A0A5R9G5A3)
  a quinone + sn-glycerol 3-phosphate = dihydroxyacetone phosphate + a quinol [RHEA:18977]
